Polypeptide chain elongation in Mucilaginibacter mali

Class: Protein biosynthesis. Proteins placed by automatic annotation (unreviewed entries).

Other members. Genes: efp (HQ865_18800, A0A7D4QVK4)
